# External stimuli response > salinity > SOS (Salt Overly Sensitive) signalling pathway

Organism: Malus domestica
Source: MapMan bin assignment (PLAZA 5.0)

External stimuli response > salinity > SOS (Salt Overly Sensitive) signalling pathway > SOS3-SOS2 signalling (9):
- MD09G1194600
- MD09G1194500
- MD08G1043100
- MD15G1390800
- MD02G1030100
- MD08G1206900
- MD07G1288800
- MD06G1109200
- MD15G1171600

External stimuli response > salinity > SOS (Salt Overly Sensitive) signalling pathway > sodium:proton antiporter (SOS1) (3):
- MD13G1014200
- MD16G1011400
- MD16G1011500

External stimuli response > salinity > SOS (Salt Overly Sensitive) signalling pathway > pyridoxal kinase (SOS4/SNO1) (1):
- MD12G1075700

External stimuli response > salinity > SOS (Salt Overly Sensitive) signalling pathway > regulatory factor (SOS5) (1):
MD11G1109900

Identifier: 26.6.1
Parent bin: External stimuli response > salinity
Child terms with annotated genes: External stimuli response > salinity > SOS (Salt Overly Sensitive) signalling pathway > SOS3-SOS2 signalling (9); External stimuli response > salinity > SOS (Salt Overly Sensitive) signalling pathway > sodium:proton antiporter (SOS1) (3); External stimuli response > salinity > SOS (Salt Overly Sensitive) signalling pathway > pyridoxal kinase (SOS4/SNO1) (1); External stimuli response > salinity > SOS (Salt Overly Sensitive) signalling pathway > regulatory factor (SOS5) (1)
